16bestgem Ascophyllum nodosum MALE: procollagen hydroxylation and glycosylation
Organism: Ascophyllum nodosum
5 reactions and 20 genes.

1. collagen proline hydroxylase (1.14.11.2-RXN)
   a [procollagen]-L-proline + 2-oxoglutarate + dioxygen → a [procollagen] trans 4-hyroxy-L-proline + succinate + CO2  (cytosol)
   Genes: (A_nodosum_M_contig1257_16_1) or (A_nodosum_M_contig96_51_2) or (A_nodosum_M_contig193_20_1) or (A_nodosum_M_contig87_8_1) or (A_nodosum_M_contig37_17_1) or (A_nodosum_M_contig134_18_1) or (A_nodosum_M_contig1903_15_1) or (A_nodosum_M_contig819_5_1) or (A_nodosum_M_contig396_7_1) or (A_nodosum_M_contig34_38_3) or (A_nodosum_M_contig154_65_1) or (A_nodosum_M_contig8159_1_1) or (A_nodosum_M_contig333_13_1) or (A_nodosum_M_contig2554_9_1) or (A_nodosum_M_contig171_23_1)

2. L-lysine-[procollagen],2-oxoglutarate:oxygen oxidoreductase (5-hydroxylating) (PROCOLLAGEN-LYSINE-5-DIOXYGENASE-RXN)
   a [procollagen]-L-lysine + dioxygen + 2-oxoglutarate → a [procollagen]-(5R)-5-hydroxy-L-lysine + CO2 + succinate  (cytosol)
   Genes: A_nodosum_M_contig5456_6_1

3. UDP galactose-collagen galactosyltransferase (PROCOLLAGEN-GALACTOSYLTRANSFERASE-RXN)
   UDP-α-D-galactose + a [procollagen]-(5R)-5-hydroxy-L-lysine → a [procollagen]-(5R)-5-O-(β-D-galactosyloxy)-L-lysine + H+ + UDP  (cytosol)
   Genes: (A_nodosum_M_contig424_7_1) or (A_nodosum_M_contig5456_6_1) or (A_nodosum_M_contig424_5_1) or (A_nodosum_M_contig626_17_2)

4. UDP-glucose-collagenglucosyltransferase (PROCOLLAGEN-GLUCOSYLTRANSFERASE-RXN)
   UDP-α-D-glucose + a [procollagen]-(5R)-5-O-(β-D-galactosyloxy)-L-lysine → a [procollagen]-(5R)-5-O-[α-D-glucosyl-(1→2)-β-D-galactosyl]-5-hydroxy-L-lysine + UDP + H+  (cytosol)
   Genes: A_nodosum_M_contig5456_6_1

5. 2-O-alpha-D-glucopyranosyl-5-O-alpha-D-galactopyranosylhydroxy-L-lysine glucohydrolase (3.2.1.107-RXN)
   a [procollagen]-(5R)-5-O-[α-D-glucosyl-(1→2)-β-D-galactosyl]-5-hydroxy-L-lysine + H2O → a [procollagen]-(5R)-5-O-(β-D-galactosyloxy)-L-lysine + D-glucopyranose  (cytosol)
   Genes: A_nodosum_M_contig810_18_1

Genes: A_nodosum_M_contig1257_16_1, A_nodosum_M_contig96_51_2, A_nodosum_M_contig193_20_1, A_nodosum_M_contig87_8_1, A_nodosum_M_contig37_17_1, A_nodosum_M_contig134_18_1, A_nodosum_M_contig1903_15_1, A_nodosum_M_contig819_5_1, A_nodosum_M_contig396_7_1, A_nodosum_M_contig34_38_3, A_nodosum_M_contig154_65_1, A_nodosum_M_contig8159_1_1, A_nodosum_M_contig333_13_1, A_nodosum_M_contig2554_9_1, A_nodosum_M_contig171_23_1, A_nodosum_M_contig810_18_1, A_nodosum_M_contig424_7_1, A_nodosum_M_contig5456_6_1, A_nodosum_M_contig424_5_1, A_nodosum_M_contig626_17_2